Organism: Methylosinus trichosporium OB3b. Proteins placed by automatic annotation (unreviewed entries).

Other members. Genes: shc (CQW49_17110, A0A2D2D345)

Pathway: hopanoid biosynthesis (secondary metabolite biosynthesis) in Methylosinus trichosporium OB3b.
